A KEGG organism pathway
Organism: Puma concolor (puma) (Eukaryotes > Animals > Mammals > Carnivora)
The steps and any description are KEGG's general ones. This genome's genes are matched to them by orthology.

Reaction sequence 1
1) trans,trans-Farnesyl diphosphate => Presqualene diphosphate. 2 trans,trans-Farnesyl diphosphate <=> Diphosphate + Presqualene diphosphate (R00702, EC 2.5.1.21). Catalysed by farnesyl-diphosphate farnesyltransferase: FDFT1 (112858308).
2) Presqualene diphosphate => Squalene. Presqualene diphosphate + NADPH + H+ <=> Diphosphate + Squalene + NADP+ (R02872, EC 2.5.1.21). Catalysed by farnesyl-diphosphate farnesyltransferase: FDFT1.
3) Squalene => (S)-2,3-Epoxysqualene. Squalene + Oxygen + [Reduced NADPH---hemoprotein reductase] <=> (S)-2,3-Epoxysqualene + [Oxidized NADPH---hemoprotein reductase] + H2O (R02874, EC 1.14.14.17). Catalysed by squalene monooxygenase: SQLE (112859573).
4) (S)-2,3-Epoxysqualene <=> Lanosterol (R03199, EC 5.4.99.7). Catalysed by lanosterol synthase: LSS (112849346).
5) Lanosterol => 4,4-Dimethyl-5alpha-cholesta-8,14,24-trien-3beta-ol. Lanosterol + 3 [Reduced NADPH---hemoprotein reductase] + 3 Oxygen <=> 4,4-Dimethyl-5alpha-cholesta-8,14,24-trien-3beta-ol + Formate + 3 [Oxidized NADPH---hemoprotein reductase] + 4 H2O (R05640, EC 1.14.14.154). Catalysed by sterol 14alpha-demethylase: CYP51A1 (112866612).
6) 4,4-Dimethyl-5alpha-cholesta-8,14,24-trien-3beta-ol => 14-Demethyllanosterol. 14-Demethyllanosterol + NADP+ <=> 4,4-Dimethyl-5alpha-cholesta-8,14,24-trien-3beta-ol + NADPH + H+ (R05639, EC 1.3.1.70). Catalysed by Delta14-sterol reductase: TM7SF2 (112851927); Delta14-sterol reductase (lamin-B receptor): LBR (112863170).
7) 14-Demethyllanosterol => 4alpha-Methylzymosterol-4-carboxylate. 14-Demethyllanosterol + 6 Ferrocytochrome b5 + 3 Oxygen + 6 H+ <=> 4alpha-Methylzymosterol-4-carboxylate + 6 Ferricytochrome b5 + 4 H2O (R07509, EC 1.14.18.9). Catalysed by methylsterol monooxygenase: MSMO1 (112858873).
8) 4alpha-Methylzymosterol-4-carboxylate => 3-Keto-4-methylzymosterol. 4alpha-Methylzymosterol-4-carboxylate + NADP+ <=> 3-Keto-4-methylzymosterol + NADPH + H+ + CO2 (R07494, EC 1.1.1.170). Catalysed by sterol-4alpha-carboxylate 3-dehydrogenase (decarboxylating): NSDHL (112871000).
9) 3-Keto-4-methylzymosterol => 4alpha-Methylzymosterol. 3-Keto-4-methylzymosterol + NADPH + H+ <=> 4alpha-Methylzymosterol + NADP+ (R07495, EC 1.1.1.270). Catalysed by 17beta-estradiol 17-dehydrogenase / 3beta-hydroxysteroid 3-dehydrogenase: HSD17B7 (112864813).
10) 4alpha-Methylzymosterol => 4alpha-Carboxy-5alpha-cholesta-8,24-dien-3beta-ol. 4alpha-Methylzymosterol + 6 Ferrocytochrome b5 + 3 Oxygen + 6 H+ <=> 4alpha-Carboxy-5alpha-cholesta-8,24-dien-3beta-ol + 6 Ferricytochrome b5 + 4 H2O (R12403, EC 1.14.18.9). Catalysed by methylsterol monooxygenase: MSMO1.
11) 4alpha-Carboxy-5alpha-cholesta-8,24-dien-3beta-ol => Zymosterone. 4alpha-Carboxy-5alpha-cholesta-8,24-dien-3beta-ol + NADP+ <=> Zymosterone + NADPH + H+ + CO2 (R12404, EC 1.1.1.170). Catalysed by sterol-4alpha-carboxylate 3-dehydrogenase (decarboxylating): NSDHL.
12) Zymosterone => Zymosterol. Zymosterone + NADPH + H+ <=> Zymosterol + NADP+ (R12405, EC 1.1.1.270). Catalysed by 17beta-estradiol 17-dehydrogenase / 3beta-hydroxysteroid 3-dehydrogenase: HSD17B7.
13) Zymosterol <=> 5alpha-Cholest-8-en-3beta-ol. Zymosterol + NADPH + H+ <=> 5alpha-Cholest-8-en-3beta-ol + NADP+ (R07498, EC 1.3.1.72). Catalysed by Delta24-sterol reductase: DHCR24 (112872183).
14) 5alpha-Cholest-8-en-3beta-ol => Lathosterol. Lathosterol <=> 5alpha-Cholest-8-en-3beta-ol (R03353, EC 5.3.3.5). Catalysed by cholestenol Delta-isomerase: EBP (112871026).
15) Lathosterol => 7-Dehydrocholesterol. Lathosterol + 2 Ferrocytochrome b5 + Oxygen + 2 H+ <=> 7-Dehydrocholesterol + 2 Ferricytochrome b5 + 2 H2O (R07215, EC 1.14.19.20). Catalysed by Delta7-sterol 5-desaturase: SC5D (112865015).
16) 7-Dehydrocholesterol => Cholesterol. Cholesterol + NAD+ <=> 7-Dehydrocholesterol + NADH + H+ (R01451, EC 1.3.1.21). Catalysed by 7-dehydrocholesterol reductase: DHCR7 (112852126). Alternatively: Cholesterol + NADP+ <=> 7-Dehydrocholesterol + NADPH + H+ (R01456, EC 1.3.1.21). Catalysed by 7-dehydrocholesterol reductase: DHCR7.

Reaction sequence 2
1) 7-Dehydrocholesterol => Vitamin D3. 7-Dehydrocholesterol + hn <=> Vitamin D3 (R03311). Non-enzymatic.
2) Vitamin D3 => Calcidiol. Calcidiol + [Oxidized NADPH---hemoprotein reductase] + H2O <=> Vitamin D3 + [Reduced NADPH---hemoprotein reductase] + Oxygen (R03611, EC 1.14.14.24). Catalysed by vitamin D 25-hydroxylase: CYP2R1 (112865643).
3) Calcidiol => Calcitriol. Calcidiol + 2 Reduced adrenal ferredoxin + 2 H+ + Oxygen <=> Calcitriol + Oxidized adrenal ferredoxin + H2O (R03610, EC 1.14.15.18). Catalysed by calcidiol 1-monooxygenase (25-hydroxyvitamin D3 1alpha-hydroxylase): CYP27B1 (112863857).

Further reactions
  Obtusifoliol => 4alpha-Methyl-5alpha-ergosta-8,14,24(28)-trien-3beta-ol. Obtusifoliol + 3 [Reduced NADPH---hemoprotein reductase] + 3 Oxygen <=> 4alpha-Methyl-5alpha-ergosta-8,14,24(28)-trien-3beta-ol + Formate + 3 [Oxidized NADPH---hemoprotein reductase] + 4 H2O (R05731, EC 1.14.14.154). Catalysed by sterol 14alpha-demethylase: CYP51A1.
  4alpha-Methyl-5alpha-ergosta-8,14,24(28)-trien-3beta-ol => 4alpha-Methylfecosterol. 4alpha-Methyl-5alpha-ergosta-8,14,24(28)-trien-3beta-ol + NADPH + H+ <=> 4alpha-Methylfecosterol + NADP+ (R07483, EC 1.3.1.70). Catalysed by Delta14-sterol reductase: TM7SF2.
  4alpha-Methylfecosterol <=> 24-Methylenelophenol (R07484, EC 5.3.3.5). Catalysed by cholestenol Delta-isomerase: EBP.
  Delta7-Avenasterol => 5-Dehydroavenasterol. Delta7-Avenasterol + 2 Ferrocytochrome b5 + Oxygen + 2 H+ <=> 5-Dehydroavenasterol + 2 Ferricytochrome b5 + 2 H2O (R07486, EC 1.14.19.20). Catalysed by Delta7-sterol 5-desaturase: SC5D.
  5-Dehydroavenasterol <=> Isofucosterol (R07487, EC 1.3.1.21). Catalysed by 7-dehydrocholesterol reductase: DHCR7.
  Isofucosterol => beta-Sitosterol. Isofucosterol + NADPH + H+ <=> beta-Sitosterol + NADP+ (R07488, EC 1.3.1.-). Catalysed by Delta24-sterol reductase: DHCR24.
  Episterol => 5-Dehydroepisterol. Episterol + 2 Ferrocytochrome b5 + Oxygen + 2 H+ <=> 5-Dehydroepisterol + 2 Ferricytochrome b5 + 2 H2O (R07491, EC 1.14.19.20). Catalysed by Delta7-sterol 5-desaturase: SC5D.
  5-Dehydroepisterol <=> 24-Methylenecholesterol (R07492, EC 1.3.1.21). Catalysed by 7-dehydrocholesterol reductase: DHCR7.
  24-Methylenecholesterol => Campesterol. 24-Methylenecholesterol + NADPH + H+ <=> Campesterol + NADP+ (R07493, EC 1.3.1.-). Catalysed by Delta24-sterol reductase: DHCR24.
  Episterol => 5,7,24(28)-Ergostatrienol. Episterol + 2 Ferrocytochrome b5 + Oxygen + 2 H+ <=> 5,7,24(28)-Ergostatrienol + 2 Ferricytochrome b5 + 2 H2O (R07505). Catalysed by Delta7-sterol 5-desaturase: SC5D.
  24-Methylenecholesterol => 24-epi-Campesterol. 24-Methylenecholesterol + NADPH + H+ <=> 24-epi-Campesterol + NADP+ (R11096, EC 1.3.1.-). Catalysed by Delta24-sterol reductase: DHCR24.
  Lanosterol <=> 24,25-Dihydrolanosterol. Lanosterol + NADPH + H+ <=> 24,25-Dihydrolanosterol + NADP+ (R03689, EC 1.3.1.72). Catalysed by Delta24-sterol reductase: DHCR24.
  Lanosterol => 4,4-Dimethyl-5alpha-cholesta-8,14,24-trien-3beta-ol. Lanosterol + 6 Reduced ferredoxin + 6 H+ + 3 Oxygen <=> 4,4-Dimethyl-5alpha-cholesta-8,14,24-trien-3beta-ol + Formate + 6 Oxidized ferredoxin + 4 H2O (R12323, EC 1.14.15.36). Catalysed by sterol 14alpha-demethylase: CYP51A1.
  14-Demethyllanosterol <=> 4,4-Dimethyl-5alpha-cholesta-8-en-3beta-ol. 14-Demethyllanosterol + NADPH + H+ <=> 4,4-Dimethyl-5alpha-cholesta-8-en-3beta-ol + NADP+ (R07499, EC 1.3.1.72). Catalysed by Delta24-sterol reductase: DHCR24.
  Zymosterol <=> 5alpha-Cholesta-7,24-dien-3beta-ol (R04804, EC 5.3.3.5). Catalysed by cholestenol Delta-isomerase: EBP.
  7-Dehydrodesmosterol <=> 7-Dehydrocholesterol. 7-Dehydrodesmosterol + NADPH + H+ <=> 7-Dehydrocholesterol + NADP+ (R07507, EC 1.3.1.72). Catalysed by Delta24-sterol reductase: DHCR24.
  Lathosterol <=> 5alpha-Cholesta-7,24-dien-3beta-ol. Lathosterol + NADP+ <=> 5alpha-Cholesta-7,24-dien-3beta-ol + NADPH + H+ (R05703, EC 1.3.1.72). Catalysed by Delta24-sterol reductase: DHCR24.
  Cholesterol <=> Desmosterol. Cholesterol + NADP+ <=> Desmosterol + H+ + NADPH (R01457, EC 1.3.1.72). Catalysed by Delta24-sterol reductase: DHCR24.
  Cholesterol <=> Cholesterol ester. Acyl-CoA + Cholesterol <=> CoA + Cholesterol ester (R01461, EC 2.3.1.26). Catalysed by sterol O-acyltransferase: SOAT1 (112857638), SOAT2 (112867347).
  Cholesterol ester => Cholesterol. Cholesterol ester + H2O <=> Cholesterol + Fatty acid (R01462, EC 3.1.1.13). Catalysed by lysosomal acid lipase/cholesteryl ester hydrolase: LIPA (112851579); bile salt-stimulated lipase: CEL (112848624).
  Calcidiol => Secalciferol. Calcidiol + 2 Reduced adrenal ferredoxin + 2 H+ + Oxygen <=> Secalciferol + 2 Oxidized adrenal ferredoxin + H2O (R09516, EC 1.14.15.16). Catalysed by vitamin D3 24-hydroxylase: CYP24A1 (112869096).
  Calcitriol => Calcitetrol. Calcitriol + 2 Reduced adrenal ferredoxin + 2 H+ + Oxygen <=> Calcitetrol + 2 Oxidized adrenal ferredoxin + H2O (R09515, EC 1.14.15.16). Catalysed by vitamin D3 24-hydroxylase: CYP24A1.

Name of this pathway: Steroid biosynthesis - Puma concolor (puma)
KEGG pathway pcoo00100
Class: Metabolism > Lipid metabolism

Modules complete in this genome
  Cholecalciferol biosynthesis (M00103)
  Cholesterol biosynthesis, FPP => cholesterol (M00101)
